LPS core biosynthesis in Flavobacterium silvisoli

Class: Bacterial outer membrane biogenesis. Proteins placed by automatic annotation (unreviewed entries).

Member: lipid IVA 3-deoxy-D-manno-octulosonic acid transferase (EC 2.4.99.12). Genes: EZL74_06430 (A0A4Q9Z021)
  lipid IVA (E. coli) + CMP-3-deoxy-beta-D-manno-octulosonate = alpha-Kdo-(2->6)-lipid IVA (E. coli) + CMP + H(+) [RHEA:28066]
